Organism: Caloramator fervidus. Proteins placed by automatic annotation (unreviewed entries).

Sub-pathway: GMP from XMP (L-Gln route)
Step 1 of 1: GMP synthase (glutamine-hydrolyzing) (EC 6.3.5.2). Genes: guaA (SAMN05660865_00173, A0A1H5RR14)
  XMP + L-glutamine + ATP + H2O = GMP + L-glutamate + AMP + diphosphate + 2 H(+) [RHEA:11680]

Pathway: GMP biosynthesis (purine metabolism) in Caloramator fervidus.
